Selenocompound metabolism - Polistes fuscatus (common paper wasp)
KEGG pathway pfuc00450
Organism: Polistes fuscatus (common paper wasp) (Eukaryotes > Animals > Insects > Hymenoptera)
Derived from the reference map by orthology, which does not show that the pathway is active here.
Class: Metabolism > Metabolism of other amino acids

Reactions
- Hydrogen selenide => Selenophosphoric acid. ATP + Hydrogen selenide + H2O <=> AMP + Selenophosphoric acid + Orthophosphate (R03595, EC 2.7.9.3). Catalysed by selenide, water dikinase: Sps1 (122518536).
- O-Phosphoseryl-tRNA(Sec) + Selenophosphoric acid => L-Selenocysteinyl-tRNA(Sec). O-Phosphoseryl-tRNA(Sec) + Selenophosphoric acid + H2O <=> L-Selenocysteinyl-tRNA(Sec) + 2 Orthophosphate (R08224, EC 2.9.1.2). Catalysed by O-phospho-L-seryl-tRNASec:L-selenocysteinyl-tRNA synthase: SecS (122516928).
- Selenate => Adenylyl selenate. ATP + Selenate <=> Diphosphate + Adenylyl selenate (R04929, EC 2.7.7.4). Catalysed by 3'-phosphoadenosine 5'-phosphosulfate synthase: Papss (122514238), 122526354.
- Se-Methyl-L-selenocysteine => Methaneselenol. Se-Methyl-L-selenocysteine + H2O <=> Pyruvate + Ammonia + Methaneselenol (R09366, EC 4.4.1.1, 4.4.1.13). Catalysed by kynurenine---oxoglutarate transaminase / cysteine-S-conjugate beta-lyase / glutamine---phenylpyruvate transaminase: Kyat (122520107); cystathionine gamma-lyase: Cth (122525221).
- Se-Methyl-L-selenocysteine => Methylselenopyruvate. Se-Methyl-L-selenocysteine + 4-Methylthio-2-oxobutanoic acid <=> Methylselenopyruvate + L-Methionine (R09373, EC 2.6.1.-). Catalysed by kynurenine---oxoglutarate transaminase / cysteine-S-conjugate beta-lyase / glutamine---phenylpyruvate transaminase: Kyat.
- L-Selenocystathionine => Selenohomocysteine. L-Selenocystathionine + H2O <=> Selenohomocysteine + Ammonia + Pyruvate (R04941, EC 4.4.1.13). Catalysed by kynurenine---oxoglutarate transaminase / cysteine-S-conjugate beta-lyase / glutamine---phenylpyruvate transaminase: Kyat.
- L-Selenomethionine => Methaneselenol. L-Selenomethionine + H2O <=> Methaneselenol + Ammonia + 2-Oxobutanoate (R04770, EC 4.4.1.1). Catalysed by cystathionine gamma-lyase: Cth.
- L-Selenomethionine => Selenomethionyl-tRNA(Met). ATP + L-Selenomethionine + tRNA(Met) <=> AMP + Diphosphate + Selenomethionyl-tRNA(Met) (R04773, EC 6.1.1.10). Catalysed by methionyl-tRNA synthetase: MetRS-m (122519534), MetRS (122526234).
- Selenite => Hydrogen selenide. Hydrogen selenide + 3 NADP+ + 3 H2O <=> Selenite + 3 NADPH + 5 H+ (R03596, EC 1.8.1.9). Catalysed by thioredoxin reductase (NADPH): Trxr1 (122521518).
- Methylselenic acid => Methaneselenol. 2 NADPH + 2 H+ + Methylselenic acid <=> 2 NADP+ + 2 H2O + Methaneselenol (R09372, EC 1.8.1.9). Catalysed by thioredoxin reductase (NADPH): Trxr1.
